Pathway: Chlorocyclohexane and chlorobenzene degradation - Pseudomonas glycinae
KEGG pathway pgy00361
Organism: Pseudomonas glycinae (Prokaryotes > Bacteria > other Gammaproteobacteria > Pseudomonas)
Genes are placed on KEGG's reference pathway by orthology. The organism may not use every step.
Class: Metabolism > Xenobiotics biodegradation and metabolism

[Reactions]
  Chloroacetic acid => Glycolate. Chloroacetic acid + H2O <=> Glycolate + Hydrochloric acid (R05287, EC 3.8.1.2, 3.8.1.3). Catalysed by 2-haloacid dehalogenase: AWU82_11445; haloacetate dehalogenase: AWU82_00200.
  4-Chlorocatechol => 3-Chloro-cis,cis-muconate. 4-Chlorocatechol + Oxygen <=> 3-Chloro-cis,cis-muconate (R04258, EC 1.13.11.1). Catalysed by catechol 1,2-dioxygenase: catA (AWU82_15465).
  3-Chloro-cis,cis-muconate => Protoanemonin. 3-Chloro-cis,cis-muconate <=> Protoanemonin + Hydrochloric acid + CO2 (R05390, EC 5.5.1.1). Catalysed by muconate cycloisomerase: AWU82_15475.
  Tetrachlorocatechol => Tetrachloro-cis,cis-muconate. Tetrachlorocatechol + Oxygen <=> Tetrachloro-cis,cis-muconate (R09134, EC 1.13.11.1). Catalysed by catechol 1,2-dioxygenase: catA.
